A KEGG organism pathway
Organism: Sinorhizobium meliloti GR4 (Prokaryotes > Bacteria > Alphaproteobacteria > Sinorhizobium)
Projected from a reference pathway through KEGG orthologs, so not all of it need apply to this organism.

## Interactions and regulation (reference wiring, genes placed by orthology)
Key: -> activation, -| inhibition, => induced expression, =| repressed expression, --- binding, -+- dissociation, ..> indirect effect, -/- lost interaction, ... state change.
C770_GR4Chr1760 [prtC]/C770_GR4pC1425 [prtC]/C770_GR4pD0289 [prtC] -| LL-37
C770_GR4Chr0197 [acrA] group (C770_GR4Chr0197 [acrA], C770_GR4Chr2196 [acrA], C770_GR4Chr2563 [acrA], C770_GR4pC0817 [acrA], C770_GR4pC0996 [acrA], C770_GR4pD0288 [acrA]) --- C770_GR4Chr0196 [acrB] group (C770_GR4Chr0196 [acrB], C770_GR4Chr2195 [acrB], C770_GR4Chr2564 [acrB], C770_GR4pC0818 [acrB], C770_GR4pC0997 [acrB], C770_GR4pD0287 [acrB])
the complex of C770_GR4Chr0197 [acrA] group + C770_GR4Chr0196 [acrB] group --- C770_GR4Chr1533 [tolC]
C770_GR4Chr1523 [lpxA] -> KDO2-lipid A

## Genes
C770_GR4pD0702: putative membrane-associated, metal-dependent hydrolase [K03760; EC 2.7.8.43]
C770_GR4Chr1760: hypothetical protein [K01406; EC 3.4.24.40]
C770_GR4pC1425: RTX toxins-related Ca2+-binding protein [K01406; EC 3.4.24.40]
C770_GR4pD0289: Peptidase M10 serralysin C terminal [K01406; EC 3.4.24.40]
C770_GR4Chr1341: N-acetylmuramoyl-L-alanine amidase [K01448; EC 3.5.1.28]
C770_GR4Chr1027: periplasmic serine protease, Do/DeqQ family [K04771; EC 3.4.21.107]
C770_GR4Chr2174: periplasmic serine protease, Do/DeqQ family [K04771; EC 3.4.21.107]
C770_GR4pC0869: Trypsin-like serine protease, typically periplasmic, containing C-terminal PDZ domain [K04771; EC 3.4.21.107]
C770_GR4Chr0197: RND family efflux transporter, MFP subunit [K03585]
C770_GR4Chr2196: RND family efflux transporter, MFP subunit [K03585]
C770_GR4Chr2563: RND family efflux transporter, MFP subunit [K03585]
C770_GR4pC0817: RND family efflux transporter, MFP subunit [K03585]
C770_GR4pC0996: RND family efflux transporter, MFP subunit [K03585]
C770_GR4pD0288: RND family efflux transporter, MFP subunit [K03585]
C770_GR4Chr0196: The (Largely Gram-negative Bacterial) Hydrophobe/Amphiphile Efflux-1 (HAE1) Family [K18138]
C770_GR4Chr2195: Cation/multidrug efflux pump [K18138]
C770_GR4Chr2564: Cation/multidrug efflux pump [K18138]
C770_GR4pC0818: The (Largely Gram-negative Bacterial) Hydrophobe/Amphiphile Efflux-1 (HAE1) Family [K18138]
C770_GR4pC0997: Cation/multidrug efflux pump [K18138]
C770_GR4pD0287: The (Largely Gram-negative Bacterial) Hydrophobe/Amphiphile Efflux-1 (HAE1) Family [K18138]
C770_GR4Chr1533: type I secretion outer membrane protein, TolC family [K12340]
C770_GR4Chr1523: acyl-[acyl-carrier-protein]--UDP-N-acetylglucosamine O-acyltransferase [K00677; EC 2.3.1.129]
C770_GR4Chr1190: hypothetical protein [K14205; EC 2.3.2.3]

Name of this pathway: Cationic antimicrobial peptide (CAMP) resistance - Sinorhizobium meliloti GR4
KEGG pathway smeg01503
Class: Human Diseases > Drug resistance: antimicrobial
